Redox homeostasis > tocopherol biosynthesis > gamma-tocopherol methyltransferase (VTE4/TMT)
Beta vulgaris, MapMan bin assignment (PLAZA 5.0)

Identifier: 10.6.6
Parent bin: Redox homeostasis > tocopherol biosynthesis

Genes assigned to this bin (1):
- EL10Ac3g05040
